L-cysteine biosynthesis in Perca flavescens

Class: Amino-acid biosynthesis. Proteins placed by automatic annotation (unreviewed entries).

Sub-pathway: L-cysteine from L-homocysteine and L-serine
Step 1 of 2: cystathionine beta-synthase (EC 4.2.1.22). Genes: EPR50_G00238440 (A0A484C403)
  L-homocysteine + L-serine = L,L-cystathionine + H2O [RHEA:10112]
Step 2 of 2: cystathionine gamma-lyase (EC 4.4.1.1); homocysteine desulfhydrase (EC 4.4.1.2). Genes: EPR50_G00099700 (A0A484D063)
  L,L-cystathionine + H2O = 2-oxobutanoate + L-cysteine + NH4(+) [RHEA:14005]
  L-homocysteine + H2O = 2-oxobutanoate + hydrogen sulfide + NH4(+) + H(+) [RHEA:14501]
  L-homoserine = 2-oxobutanoate + NH4(+) [RHEA:24923]
  L-cysteine + H2O = hydrogen sulfide + pyruvate + NH4(+) + H(+) [RHEA:24931]
  L-selenocystathionine + H2O = L-selenocysteine + 2-oxobutanoate + NH4(+) [RHEA:31151]
Step 2 of 2: cystathionine gamma-lyase (EC 4.4.1.1); homocysteine desulfhydrase (EC 4.4.1.2). Genes: Cth (F1C7G9)
  L,L-cystathionine + H2O = 2-oxobutanoate + L-cysteine + NH4(+) [RHEA:14005]
  L-cysteine + H2O = hydrogen sulfide + pyruvate + NH4(+) + H(+) [RHEA:24931]
  L-homocysteine + H2O = 2-oxobutanoate + hydrogen sulfide + NH4(+) + H(+) [RHEA:14501]
  L-homoserine = 2-oxobutanoate + NH4(+) [RHEA:24923]
  L-selenocystathionine + H2O = L-selenocysteine + 2-oxobutanoate + NH4(+) [RHEA:31151]
